# Phenylalanine, tyrosine and tryptophan biosynthesis - Paenibacillus urinalis
KEGG pathway pui00400
Organism: Paenibacillus urinalis (Prokaryotes > Bacteria > Bacilli > Paenibacillus)
Projected from a reference pathway through KEGG orthologs, so not all of it need apply to this organism.
Class: Metabolism > Amino acid metabolism

Shikimate pathway, phosphoenolpyruvate + erythrose-4P => chorismate (module M00022, complete in this genome)
1. Phosphoenolpyruvate + D-Erythrose 4-phosphate => 2-Dehydro-3-deoxy-D-arabino-heptonate 7-phosphate. Phosphoenolpyruvate + D-Erythrose 4-phosphate + H2O <=> 2-Dehydro-3-deoxy-D-arabino-heptonate 7-phosphate + Orthophosphate (R01826, EC 2.5.1.54). Catalysed by 3-deoxy-7-phosphoheptulonate synthase: aroF (PUW25_07785).
2. 2-Dehydro-3-deoxy-D-arabino-heptonate 7-phosphate => 3-Dehydroquinate. 2-Dehydro-3-deoxy-D-arabino-heptonate 7-phosphate <=> 3-Dehydroquinate + Orthophosphate (R03083, EC 4.2.3.4). Catalysed by 3-dehydroquinate synthase: aroB (PUW25_16870).
3. 3-Dehydroquinate <=> 3-Dehydroshikimate. 3-Dehydroquinate <=> 3-Dehydroshikimate + H2O (R03084, EC 4.2.1.10). Catalysed by 3-dehydroquinate dehydratase II: aroQ (PUW25_17460).
4. 3-Dehydroshikimate <=> Shikimate. Shikimate + NADP+ <=> 3-Dehydroshikimate + NADPH + H+ (R02413, EC 1.1.1.25). Catalysed by shikimate dehydrogenase: aroE (PUW25_19070).
5. Shikimate => Shikimate 3-phosphate. ATP + Shikimate <=> ADP + Shikimate 3-phosphate (R02412, EC 2.7.1.71). Catalysed by shikimate kinase: PUW25_18175.
6. Shikimate 3-phosphate <=> 5-O-(1-Carboxyvinyl)-3-phosphoshikimate. Phosphoenolpyruvate + Shikimate 3-phosphate <=> Orthophosphate + 5-O-(1-Carboxyvinyl)-3-phosphoshikimate (R03460, EC 2.5.1.19). Catalysed by 3-phosphoshikimate 1-carboxyvinyltransferase: aroA (PUW25_18165).
7. 5-O-(1-Carboxyvinyl)-3-phosphoshikimate => Chorismate. 5-O-(1-Carboxyvinyl)-3-phosphoshikimate <=> Chorismate + Orthophosphate (R01714, EC 4.2.3.5). Catalysed by chorismate synthase: aroC (PUW25_16875).

Tryptophan biosynthesis, chorismate => tryptophan (module M00023, partly present)
1. Chorismate => Anthranilate. Chorismate + Ammonia <=> Anthranilate + Pyruvate + H2O (R00985, EC 4.1.3.27). Catalysed by anthranilate synthase component I: trpE (PUW25_16860). Alternatively: Chorismate + L-Glutamine <=> Anthranilate + Pyruvate + L-Glutamate (R00986, EC 4.1.3.27). Catalysed by anthranilate synthase component I: trpE.
2. Anthranilate <=> N-(5-Phospho-D-ribosyl)anthranilate. N-(5-Phospho-D-ribosyl)anthranilate + Diphosphate <=> Anthranilate + 5-Phospho-alpha-D-ribose 1-diphosphate (R01073, EC 2.4.2.18). Catalysed by anthranilate phosphoribosyltransferase: PUW25_14855, trpD (PUW25_16855).
3. N-(5-Phospho-D-ribosyl)anthranilate <=> 1-(2-Carboxyphenylamino)-1-deoxy-D-ribulose 5-phosphate (R03509, EC 5.3.1.24). Catalysed by phosphoribosylanthranilate isomerase: PUW25_16845.
4. 1-(2-Carboxyphenylamino)-1-deoxy-D-ribulose 5-phosphate <=> Indoleglycerol phosphate. 1-(2-Carboxyphenylamino)-1-deoxy-D-ribulose 5-phosphate <=> Indoleglycerol phosphate + CO2 + H2O (R03508, EC 4.1.1.48). Catalysed by indole-3-glycerol phosphate synthase: trpC (PUW25_16850).
5. Indoleglycerol phosphate <=> L-Tryptophan. L-Serine + Indoleglycerol phosphate <=> L-Tryptophan + D-Glyceraldehyde 3-phosphate + H2O (R02722, EC 4.2.1.20). Catalysed by tryptophan synthase alpha chain: trpA (PUW25_16835); tryptophan synthase beta chain: trpB (PUW25_16840).

Phenylalanine biosynthesis, chorismate => phenylpyruvate => phenylalanine (module M00024, partly present)
1. Chorismate <=> Prephenate (R01715, EC 5.4.99.5). Catalysed by chorismate mutase: aroH (PUW25_16865); chorismate mutase: PUW25_20085.
2. Prephenate => Phenylpyruvate. Prephenate <=> Phenylpyruvate + H2O + CO2 (R01373, EC 4.2.1.51). Catalysed by prephenate dehydratase: pheA (PUW25_20070).
3. Phenylpyruvate <=> L-Phenylalanine. L-Phenylalanine + 2-Oxoglutarate <=> Phenylpyruvate + L-Glutamate (R00694, EC 2.6.1.9). Catalysed by histidinol-phosphate aminotransferase: hisC (PUW25_16830).

Tyrosine biosynthesis, chorismate => HPP => tyrosine (module M00025, partly present)
1. Chorismate <=> Prephenate. Reaction R01715 (aroH, PUW25_20085), as in step 1 of module M00024.
2. Prephenate <=> 3-(4-Hydroxyphenyl)pyruvate. Prephenate + NAD+ <=> 3-(4-Hydroxyphenyl)pyruvate + CO2 + NADH + H+ (R01728, EC 1.3.1.12). Catalysed by prephenate dehydrogenase: PUW25_16825.
3. 3-(4-Hydroxyphenyl)pyruvate <=> L-Tyrosine. L-Tyrosine + 2-Oxoglutarate <=> 3-(4-Hydroxyphenyl)pyruvate + L-Glutamate (R00734, EC 2.6.1.9). Catalysed by histidinol-phosphate aminotransferase: hisC.

Further reactions
* L-Arogenate => L-Phenylalanine. L-Arogenate <=> L-Phenylalanine + H2O + CO2 (R00691, EC 4.2.1.51). Catalysed by prephenate dehydratase: pheA.
* Indoleglycerol phosphate <=> Indole. Indoleglycerol phosphate <=> Indole + D-Glyceraldehyde 3-phosphate (R02340, EC 4.2.1.20). Catalysed by tryptophan synthase alpha chain: trpA; tryptophan synthase beta chain: trpB.
* Indole => L-Tryptophan. L-Serine + Indole <=> L-Tryptophan + H2O (R00674, EC 4.2.1.20). Catalysed by tryptophan synthase alpha chain: trpA; tryptophan synthase beta chain: trpB.

Modules complete in this genome
* Shikimate pathway, phosphoenolpyruvate + erythrose-4P => chorismate (M00022)
